Pathway: Glycosphingolipid biosynthesis - globo and isoglobo series - Rhizoctonia solani
KEGG pathway rsx00603
Organism: Rhizoctonia solani (Eukaryotes > Fungi > Basidiomycetes > Agaricomycetes)
Genes are placed on KEGG's reference pathway by orthology. The organism may not use every step.
Only part of this genome's gene assignments is listed here.
Class: Metabolism > Glycan biosynthesis and metabolism

[Reactions]
Globotriaosylceramide => Lactosylceramide. H2O + Globotriaosylceramide <=> D-Galactose + Lactosylceramide (R05961, EC 3.2.1.22). Catalysed by alpha-galactosidase: RhiXN_02662, RhiXN_08389, RhiXN_09385, RhiXN_11608.
Globoside => Globotriaosylceramide. H2O + Globoside <=> N-Acetyl-D-galactosamine + Globotriaosylceramide (R05963, EC 3.2.1.52). Catalysed by hexosaminidase: RhiXN_09140.
